Fatty acid activation in Erwinia amylovora CFBP1430
Subsystem of EMBL GEMs Erwinia amylovora CFBP1430, a genome-scale metabolic model of Erwinia amylovora CFBP1430. It holds 3 reactions and 1 gene.
The model file names no subsystems; reactions are grouped by the subsystem or pathway that their identifiers have in BiGG, VMH, KEGG or MetaCyc, so a group may be only a fragment of its pathway.

- ATP + CoA + Hexadecanoate (n-C16:0) → AMP + Palmitoyl-CoA (n-C16:0CoA) + Diphosphate in the cytosol. Fatty acid  CoA ligase  hexadecanoate (EC 6.2.1.3), encoded by ACFXQC_RS13620.
- ATP + CoA + Hexadecenoate (n-C16:1) → AMP + Hexadecenoyl-CoA (n-C16:1CoA) + Diphosphate in the cytosol. Fatty acid  CoA ligase  hexadecenoate, encoded by ACFXQC_RS13620.
- ATP + CoA + Octadecenoate (n-C18:1) → AMP + Octadecenoyl-CoA (n-C18:1CoA) + Diphosphate in the cytosol. Fatty acid  CoA ligase  octadecenoate, encoded by ACFXQC_RS13620.